NAD(+) biosynthesis in Planomonospora parontospora subsp. sphaerica

Class: Cofactor biosynthesis. Proteins placed by automatic annotation (unreviewed entries).

Sub-pathway: iminoaspartate from L-aspartate (oxidase route)
Step 1 of 1: L-aspartate oxidase (EC 1.4.3.16); nicotinate-nucleotide diphosphorylase (carboxylating) (EC 2.4.2.19). Genes: PS9374_06022 (A0A171DMT5)
  L-aspartate + O2 = iminosuccinate + H2O2 [RHEA:25876]
  nicotinate beta-D-ribonucleotide + CO2 + diphosphate = quinolinate + 5-phospho-alpha-D-ribose 1-diphosphate + 2 H(+) [RHEA:12733]

Sub-pathway: nicotinate D-ribonucleotide from nicotinate
Step 1 of 1: nicotinate phosphoribosyltransferase (EC 6.3.4.21). Genes: PS9374_01105 (A0A171BRN1)
  5-phospho-alpha-D-ribose 1-diphosphate + nicotinate + ATP + H2O = nicotinate beta-D-ribonucleotide + ADP + phosphate + diphosphate [RHEA:36163]

Sub-pathway: deamido-NAD(+) from nicotinate D-ribonucleotide
Step 1 of 1: nicotinate-nucleotide adenylyltransferase (EC 2.7.7.18). Genes: nadD (PS9374_04071, A0A161LPW0)
  nicotinate beta-D-ribonucleotide + ATP + H(+) = deamido-NAD(+) + diphosphate [RHEA:22860]

Sub-pathway: NAD(+) from deamido-NAD(+) (L-Gln route)
Step 1 of 1: NAD(+) synthase (glutamine-hydrolyzing) (EC 6.3.5.1). Genes: nadE (PS9374_00654, A0A171BFM9)
  deamido-NAD(+) + L-glutamine + ATP + H2O = L-glutamate + AMP + diphosphate + NAD(+) + H(+) [RHEA:24384]

Sub-pathway: quinolinate from L-kynurenine
Step 1 of 3: kynurenine 3-monooxygenase (EC 1.14.13.9). Genes: kmo (PS9374_06405, A0A161LY85)
  L-kynurenine + NADPH + O2 + H(+) = 3-hydroxy-L-kynurenine + NADP(+) + H2O [RHEA:20545]
Step 2 of 3: kynureninase (EC 3.7.1.3). Genes: kynU (PS9374_06060, A0A171DMW1)
  L-kynurenine + H2O = anthranilate + L-alanine + H(+) [RHEA:16813]
  3-hydroxy-L-kynurenine + H2O = 3-hydroxyanthranilate + L-alanine + H(+) [RHEA:25143]

Sub-pathway: quinolinate from iminoaspartate
Step 1 of 1: quinolinate synthase (EC 2.5.1.72). Genes: nadA (PS9374_00598, A0A171BE69)
  iminosuccinate + dihydroxyacetone phosphate = quinolinate + phosphate + 2 H2O + H(+) [RHEA:25888]
